AGORA2 Lachnospiraceae nov ERR1022478: Vitamin B2 metabolism
Organism: Lachnospiraceae nov ERR1022478
10 reactions and 11 genes.
Reactions are grouped by the subsystem they have in other AGORA2 strains.

- D-ribulose 5-phosphate(2-) → 3,4-dihydroxy-2-butanone 4-phosphate + Formate + H+ in the cytoplasm. 3,4-Dihydroxy-2-butanone-4-phosphate synthase (EC 4.1.99.12), encoded by ERR1022478.contigs.RAST.CDS.1716 and ERR1022478.contigs.RAST.CDS.1716.
- 4-(1-D-Ribitylamino)-5-aminouracil + 3,4-dihydroxy-2-butanone 4-phosphate → 6,7-Dimethyl-8-(1-D-ribityl)lumazine + 2 H2O + phosphate in the cytoplasm. riboflavin synthase (EC 2.5.1.9), encoded by ERR1022478.contigs.RAST.CDS.1717.
- 2 6,7-Dimethyl-8-(1-D-ribityl)lumazine → 4-(1-D-Ribitylamino)-5-aminouracil + Riboflavin in the cytoplasm. riboflavin synthase (EC 2.5.1.9), encoded by ERR1022478.contigs.RAST.CDS.1715.
- ATP + Riboflavin → ADP + FMN + H+ in the cytoplasm. Riboflavin Kinase (EC 2.7.1.26), encoded by ERR1022478.contigs.RAST.CDS.2192 and ERR1022478.contigs.RAST.CDS.2192.
- ATP + FMN + H+ → FAD + Diphosphate in the cytoplasm. FMN Adenylyltransferase (EC 2.7.7.2), encoded by ERR1022478.contigs.RAST.CDS.2192 and ERR1022478.contigs.RAST.CDS.2192.
- GTP + 3 H2O → 2,5-Diamino-6-hydroxy-4-(5-phosphoribosylamino)-pyrimidine + Formate + 2 H+ + Diphosphate in the cytoplasm. GTP cyclohydrolase II (EC 3.5.4.25), encoded by ERR1022478.contigs.RAST.CDS.1716.
- 2,5-Diamino-6-hydroxy-4-(5-phosphoribosylamino)-pyrimidine + H2O + H+ → 5-Amino-6-(5-phosphoribosylamino)uracil + Ammonium in the cytoplasm. diaminohydroxyphosphoribosylaminopyrimidine deaminase (EC 3.5.4.26), encoded by ERR1022478.contigs.RAST.CDS.1714 and ERR1022478.contigs.RAST.CDS.1714.
- 5-Amino-6-(5-phosphoribosylamino)uracil + H+ + NADPH → 5-Amino-6-(5-phosphoribitylamino)uracil + NADP+ in the cytoplasm. 5-amino-6-(5-phosphoribosylamino)uracil reductase (EC 1.1.1.193), encoded by ERR1022478.contigs.RAST.CDS.1714.
- 5-Amino-6-(5-phosphoribitylamino)uracil + H2O → 4-(1-D-Ribitylamino)-5-aminouracil + phosphate in the cytoplasm. pyrimidine phosphatase (EC 3.1.3.-), no gene assigned.
- ATP + GTP → AMP + Guanosine 3-diphosphate 5-triphosphate + H+ in the cytoplasm. GTP diphosphokinase (EC 2.7.6.5), encoded by ERR1022478.contigs.RAST.CDS.444 or ERR1022478.contigs.RAST.CDS.9 or ERR1022478.contigs.RAST.CDS.2221 or ERR1022478.contigs.RAST.CDS.149 or ERR1022478.contigs.RAST.CDS.2295 or ERR1022478.contigs.RAST.CDS.2500.